Chromatin organisation > post-translational histone modification > histone lysine methylation > class-I histone methyltransferase activities > PRC2 histone methylation complex > VRN/FIS/EMF core subcomplexes > catalytic component CLF/SWN/MEA
Quercus lobata, MapMan bin assignment (PLAZA 5.0)

Identifier: 12.3.3.2.1.1.4
Parent bin: Chromatin organisation > post-translational histone modification > histone lysine methylation > class-I histone methyltransferase activities > PRC2 histone methylation complex > VRN/FIS/EMF core subcomplexes

Genes assigned to this bin (2):
- QL12p019781
- QL06p040854
